Protein translocation > endoplasmic reticulum > co-translational insertion system > SRP (signal recognition particle) receptor complex
Galdieria sulphuraria, MapMan bin assignment (Mercator4 X4, Ensembl Plants 39)

Identifier: 23.3.1.2
Parent bin: Protein translocation > endoplasmic reticulum > co-translational insertion system
Child terms with annotated genes: Protein translocation > endoplasmic reticulum > co-translational insertion system > SRP (signal recognition particle) receptor complex > SR-alpha component (1); Protein translocation > endoplasmic reticulum > co-translational insertion system > SRP (signal recognition particle) receptor complex > SR-beta component (1)

Protein translocation > endoplasmic reticulum > co-translational insertion system > SRP (signal recognition particle) receptor complex > SR-alpha component (1):
Gasu_60350

Protein translocation > endoplasmic reticulum > co-translational insertion system > SRP (signal recognition particle) receptor complex > SR-beta component (1):
- Gasu_34360 (signal recognition particle receptor subunit beta)
